Exchange/demand reactions in Ictalurus punctatus (part 2 of 2)
Subsystem of 7998 (GEMsforTrophicLevels), a genome-scale metabolic model of Ictalurus punctatus. It holds 1648 reactions.

Boundary reactions, extracellular, both ways: Isolecyl-Aspartate; Isolecyl-Glutaminyl-Glutamate; Isolecyl-Glycyl-Arginine; Isolecyl-Prolyl-Lysine; Isolecyl-Seryl-Arginine; Isolecyl-Tryptophanyl-Tyrosine; Leucyl-Alanyl-Arginine; Leucyl-Asparaginyl-Aspartate; Leucyl-Aspartyl-Lysine; Leucyl-Leucyl-Tryptophan; Leucyl-Proline; Leucyl-Prolyl-Arginine; Leucyl-Seryl-Tryptophan; Leucyl-Tryptophan; Leucyl-Tryptophanyl-Arginine; Leucyl-Tyrosyl-Tyrosine; Leucyl-Valine; Lysyl-Arginyl-Leucine; Lysyl-Cysteinyl-Histidine; Lysyl-Glutaminyl-Phenylalanine; Lysyl-Glutamyl-Glutamate; Lysyl-Lysyl-Lysine; Lysyl-Phenylalanyl-Isoleucine; Lysyl-Tryptophanyl-Arginine; Lysyl-Tyrosyl-Isoleucine; Lysyl-Valyl-Phenylalanine; Lysyl-Valyl-Tryptophan; Methionyl-Arginyl-Leucine; Methionyl-Asparaginyl-Tyrosine; Methionyl-Glutaminyl-Tyrosine; Methionyl-Glycyl-Arginine; Methionyl-Histidyl-Lysine; Methionyl-Methionyl-Isoleucine; Methionyl-Phenylalanyl-Arginine; Methionyl-Tryptophanyl-Phenylalanine; Phenylalanyl-Asparaginyl-Methionine; Phenylalanyl-Aspartate; Phenylalanyl-Glutaminyl-Phenylalanine; Phenylalanyl-Leucine; Phenylalanyl-Leucyl-Aspartate; Phenylalanyl-Leucyl-Histidine; Phenylalanyl-Lysyl-Alanine; Phenylalanyl-Lysyl-Proline; Phenylalanyl-Phenylalanine; Phenylalanyl-Phenylalaninyl-Asparagine; Phenylalanyl-Phenylalaninyl-Threonine; Phenylalanyl-Prolyl-Arginine; Phenylalanyl-Seryl-Tryptophan; Phenylalanyl-Threonyl-Lysine; Phenylalanyl-Tryptophanyl-Leucine; Phenylalanyl-Tyrosine; Phenylalanyl-Tyrosinyl-Glutamine; Phenylalanyl-Tyrosinyl-Lysine; Prolyl-Arginyl-Aspartate; Prolyl-Arginyl-Cysteine; Prolyl-Asparaginyl-Cysteine; Prolyl-Cysteine; Prolyl-Glutaminyl-Proline; Prolyl-Glutamatsyl-Lysine; Prolyl-Histidine; Prolyl-Histidyl-Tyrosine; Prolyl-Leucyl-Arginine; Prolyl-Lysyl-Proline; Prolyl-Phenylalanine; Prolyl-Prolyl-Arginine; Prolyl-Prolyl-Proline; Prolyl-Tryptophanyl-Lysine; Prolyl-Tryptophanyl-Threonine; Prolyl-Valyl-Glutamine; Seryl-Arginyl-Alanine; Seryl-Arginyl-Tryptophan; Seryl-Cysteinyl-Arginine; Seryl-Glycyl-Glutamate; Seryl-Lysyl-Histidine; Seryl-Phenylalanyl-Lysine; Seryl-Tryptophanyl-Histidine; Threonyl-Arginyl-Tyrosine; Threonyl-Asparaginyl-Tyrosine; Threonyl-Glutaminyl-Glutamate; Threonyl-Glutaminyl-Tyrosine; Threonyl-Histidinyl-Histidine; Threonyl-Isoleucyl-Arginine; Threonyl-Methionyl-Arginine; Threonyl-Phenylalanyl-Arginine; Threonyl-Seryl-Arginine; Threonyl-Threonyl-Arginine; Threonyl-Tyrosyl-Methionine; Tryptophanyl-Alanyl-Proline; Tryptophanyl-Arginyl-Alanine; Tryptophanyl-Aspartyl-Aspartate; Tryptophanyl-Glutaminyl-Glutamine; Tryptophanyl-Glutamyl-Glycine; Tryptophanyl-Glutamyl-Leucine; Tryptophanyl-Glutamyl-Proline; Tryptophanyl-Glutamyl-Tyrosine; Tryptophanyl-Glycyl-Leucine; Tryptophanyl-Glycyl-Phenylalanine; Tryptophanyl-Glycyl-Valine; Tryptophanyl-Histidyl-Methionine; Tryptophanyl-Isoleucyl-Lysine; Tryptophanyl-Isoleucyl-Tryptophan; Tryptophanyl-Leucyl-Valine; Tryptophanyl-Lysine; Tryptophanyl-Methionyl-Arginine; Tryptophanyl-Methionyl-Valine; Tryptophanyl-Phenylalanine; Tryptophanyl-Prolyl-Glycine; Tryptophanyl-Prolyl-Leucine; Tryptophanyl-Prolyl-Valine; Tryptophanyl-Seryl-Tyrosine; Tryptophanyl-Threonyl-Glutamate; Tryptophanyl-Threonyl-Isoleucine; Tryptophanyl-Threonyl-Tyrosine; Tryptophanyl-Tyrosyl-Glutamine; Tryptophanyl-Tyrosyl-Tyrosine; Tryptophanyl-Valyl-Aspartate; Tyrosyl-Alanine; Tyrosyl-Alaninyl-Phenylalanine; Tyrosyl-Arginyl-Glutamate; Tyrosyl-Arginyl-Serine; Tyrosyl-Aspartyl-Arginine; Tyrosyl-Cysteinyl-Glycine; Tyrosyl-Cysteinyl-Threonine; Tyrosyl-Glutamate; Tyrosyl-Leucyl-Arginine; Tyrosyl-Phenylalanyl-Tyrosine; Tyrosyl-Threonine; Tyrosyl-Tryptophanyl-Phenylalanine; Tyrosyl-Tyrosine; Tyrosyl-Valyl-Methionine; Valyl-Arginyl-Glycine; Valyl-Histidyl-Asparagine; Valyl-Leucyl-Phenylalanine; Valyl-Lysyl-Tyrosine; Valyl-Phenylalanyl-Arginine; Valyl-Prolyl-Tryptophan; Valyl-Seryl-Arginine; Valyl-Tryptophanyl-Phenylalanine; Valyl-Tryptophanyl-Valine; Valyl-Valine; Tryptophanyl-Glycyl-Aspartate; SM pool; Hexanoate (N-C6:0); L-Homocystine; core 4; F1alpha; D-Galactosamine; glcnac-alpha-1,4-core 1; Menaquinone-10; Menaquinone-11.

Boundary reactions, extracellular, both ways: Menaquinone-7; Menaquinone-9; de-Fuc form of PA6 (wo peptide linkage); lipoamide; N-acetylgalactosamine; N-acetylneuraminate; creatine-phosphate; cis-aconitate; azelaic acid; phosphatidate-LD-TAG pool; O-methylhippurate; glycogenin G4G4; 3alpha,7alpha-dihydroxy-5beta-cholestanate; 3alpha,7alpha,12alpha-trihydroxy-5beta-cholestanate; 5beta-cholestane-3alpha,7alpha,26-triol; 7alpha-hydroxycholest-4-en-3-one; 7alpha,12alpha-dihydroxycholest-4-en-3-one; 7-Ketolithocholate; 2-oxobutyrate; Glutarate; D-gluconic acid; fumarate; Glycylleucine; Glycyl-Phenylalanine; Glycylproline; malate; PPi; indoleacetate; NH4+; galactitol; D-glucarate; glucuronate; maltohexaose; putrescine; spermidine; xanthine; 4-hydroxybenzoate; 3,4-dihydroxyphenylacetate; Menaquinone-8; Indole; Methanethiol; phenylpyruvate; tyramine; 2-hydroxyphenylacetate; lanosterol; vanillylmandelate; glyoxalate; 2-methylbutyrylglycine; 3-methylcrotonoylglycine; isovalerylglycine; N-Acetyl-Tyrosine; Succinylacetone; Vanil-Lactate; N-Acetylvanilalanine; 2-Hydroxy-3-Methyl-Valerate; 2-Hydroxy-Isovalerate; 2-Methyl-3-Hydroxy-Butyrate; 2-Methyl-3-Hydroxy-Valerate; 3-Hydroxy-3-Methyl-Glutarate; 3-Methyl-Glutaconate; 3-Methyl-Glutarate; Propionyl-Glycine; Mevalonate-Lactone; Tiglyl Glycine; 3-Hydroxy-Glutarate; Glutaconate; 3-Hydroxyisovaleric Acid; 3-Hydroxy-Adipate; 3-Hydroxy-Sebacic Acid; 3-Hydoxy-Suberic Acid; 5-Hydroxyhexanoic Acid; 7-Hydroxy-Octanoate; Ethylmalonic Acid; Hexanoyl-Glycine; Methyl-Succinate; Suberyl-Glycine; 4-Hydroxy-Butyrate; 2-Hydroxy-Isocaproate; 2-Hydroxy-Glutarate; 7Z,10Z-Hexadecadienoic Acid; (Z,Z,Z)-7,10,13-Hexadecatrienoic Acid; Trans-Delta-2-Heptadecanoic Acid; Trans,Cis,Cis-2,11,14-Eicosatrienoic Acid; 5,8,11,14,17-Eicosapentenoic Acid; isobutyrylglycine; N-acetyl-L-cysteine; 4-coumarate; succinate semialdehyde; 15(R)-HEPE; ecgonine-methyl ester; 12-hydroxy-arachidonate; 18-hydroxy-arachidonate; squalene; 5-guanidino-2-oxopentanoate; 4-androstene-3,17-dione; dehydroepiandrosterone; 16alpha-hydroxydehydroepiandrosterone; 5alpha-androstane-3,17-dione; 5alpha-androstane-3alpha,17beta-diol; estrone; 2-hydroxyestrone; 2-hydroxyestradiol-17beta; 2-methoxyestrone; 2-methoxyestradiol-17beta; 21-hydroxyallopregnanolone; 11-deoxycortisol; 11-deoxycorticosterone; pregnenolone; allopregnanolone; 17alpha-hydroxyprogesterone; 17alpha-hydroxypregnenolone; 5alpha-pregnane-3,20-dione; cholesterol-ester-palm; pregnenolone sulfate; 17alpha-hydroxypregnenolone sulfate; 24-hydroxycholesterol; 26-hydroxycholesterol; 25-hydroxycholesterol; desmosterol; cholesterol-sulfate; 3-iodo-L-tyrosine; 3,5-diiodo-L-tyrosine; 13-cis-retinoate; 9-cis-retinoate; 2,5-dihydroxybenzoate; 3,4-dihydroxymandelate; formyl-N-acetyl-5-methoxykynurenamine; peroxynitrite; (18R)-HEPE; 5(S)-HEPE; 5,15-DiHETE; 15-deoxy-prostaglandin J2; 11-dehydro-thromboxane B2; 4-hydroxy-2-nonenal; homocysteine-thiolactone; gamma-glutamyl-cysteine; N8-acetylspermidine; 5-methoxytryptophol; melatonin; 6-hydroxymelatonin; tryptamine; picolinic acid; N-methylsalsolinol; salsolinol; uroporphyrin I; N-methylhistamine; porphobilinogen; 1,3-diaminopropane; methylamine; propane-1,2-diol.

Boundary reactions, extracellular, both ways: S-adenosylmethioninamine; L-xylulose; D-xylulose; malonic-dialdehyde; sphingosine; hexadecenoylcarnitine(9); imidazole-4-acetate; 5-hydroxytryptophol; 5,10-methylene-THF; protoporphyrin; aminoacetone; quinonoid dihydrobiopterin; sphinganine; selenomethionine; N1-acetylspermidine; calcitriol; pristanic acid; 12,13-hydroxyoctadec-9(z)-enoate; 9,10-hydroxyoctadec-12(Z)-enoate; fructose-1,6-bisphosphate; cocaine; 5-amino-2-oxopentanoic acid; Very Low Density Lipoprotein; Intermediate Density Lipoprotein; Low Density Lipoprotein; High Density Lipoprotein; apoB100; apoC1; apoC2; apoC3; apoE; Dopamine 4-O-Sulphate; Dopamine-4-O-Glucuronide; Dopamine-3-O-Glucuronide; 4-S-Glutathionyl-5,6-Dihydroxyindoline; 5-S-Cysteinyldopamine; 5-S-glutathionyl-dopamine; 6,7-dihydroxy-1,2,3,4-tetrahydroisoquinoline; 1,2-dehydrosalsolinol; GD3; glucosylceramide pool; GM3; CMP-N-acetylneuraminate; GD2; GD1a; 3,4-Dihydroxyphenylethanol; 12-Dehydrocholic acid; 12-Oxodeoxycholic acid; 12oxo-3alpha,7alpha-Dihydroxy-5beta-cholan-24-oic acid; 3-Dehydrochenodeoxychollyc acid; 7oxo-3alpha-hydroxy-5beta-cholan-24-oic acid; 3-Dehydrocholic acid; 3oxo-7alpha,12alpha-Dihydroxy-5beta-cholan-24-oic acid; 3-dehydro-Deoxycholate; 3-dehydro-Lithocholate; 7-Dehydrochenodeoxycholic acid; 7oxo-3alpha-hydroxy-5beta-cholan-24-oic acid; 7-Dehydrocholic acid; 7-Oxodeoxycholic acid; 7oxo-3alpha,12alpha-Dihydroxy-5beta-cholan-24-oic acid; Cholic acid-24glucuronide, CA-24G; Cholic acid 3-sulfate; Chenodeoxycholic acid-24glucuronide, CDCA-24G; Chenodeoxycholic acid-3glucuronide, CDCA-3G; Coprostanol; Deoxycholic acid-24glucuronide, CDA-24G; Deoxycholic acid-3glucuronide, CDA-3G; Deoxycholic acid 3-sulfate; Glycocholic acid 3-sulfate; Glycochenodeoxycholic acid 3-sulfate; Glycodeoxycholic acid 3-sulfate; Glycoursodeoxycholic acid 3-sulfate; Hyocholic acid-24glucuronide, HCA-24G; Hyocholic acid-6glucuronide, HCA-6G; Hyodeoxycholic acid-24glucuronide, HDCA-24G; Hyodeoxycholic acid-6glucuronide, HDCA-6G; Hyocholic acid; gamma-Muricholate; Isochenodeoxycholic acid; 3beta,7alpha-Dihydroxy-5beta-cholanic acid; Isochenodeoxycholic acid; 3beta,7alpha,12alpha-Trihydroxy-5beta-cholanic acid; Lithocholic acid-24glucuronide, CDCA-24G; Lithocholic acid-3glucuronide, CDCA-3G; Lithocholic acid 3-sulfate; Taurocholic acid 3-sulfate; Taurochenodeoxycholic acid 3-sulfate; Taurodeoxycholic acid 3-sulfate; Taurohyocholic acid; N-(3alpha,6alpha,7alpha-Trihydroxy-5beta-cholan-24-oyl)taurine; Tauroursodeoxycholic acid 3-sulfate; Ursocholic acid; 3alpha,7beta,12alpha-Trihydroxy-5beta-cholan-24-oic acid; 3alpha,7beta,12alpha-Trihydroxy-5beta-cholanic acid; 7beta-Hydroxyisocholic acid; 7-Epicholic acid; Ursodeoxycholic acid 3-sulfate; 12-HT or M-VI, 12-hydroxy tacrolimus; 13,31-O-Didesmethyl-tacrolimus; 13-O-desmethyl tacrolimus, 13-DMT or M-I; 1,4-Dihydroxy-midazolam; 13,15-O-didesmethyl tacrolimus; 15,31-O-Didesmethyl-tacrolimus; 15-DMT or M-III, 15-O-desmethyl tacrolimus; 1-hydroxy S-ibuprofen; 1-hydroxy S-ibuprofen-glucuronide; 1'-OH-midazolam-glucuronide; 1'-OH-midazolam; 2-hydroxy-atorvastatin-acid / ortho-hydroxy-atorvastatin acid; 2-hydroxy-atorvastatin-acyl-glucuronide; 2-hydroxy-atorvastatin-lactone / ortho-hydroxy-atorvastatin lactone; 2-hydroxy-atorvastatin-lactone-glucuronide; 2-hydroxy-R-ibuprofen; 2-hydroxy-S-ibuprofen; 2-hydroxy S-ibuprofen-glucuronide; 31-DMT or M-II, 31-O-desmethyl tacrolimus; 3'-alpha,5'beta-dihydroxy-pravastatin / 3'-alpha5'beta6'beta-trihydroxy pravastatin; 3',5'-dihydrodiol-simvastatin-lactone form; 3-hydroxy R-ibuprofen; 3-hydroxy S-ibuprofen; 3-hydroxy S-ibuprofen-glucuronide; 3''-hydroxy-lovastatin acid form; 3'-S-hydroxy-pravastatin; 3'-S-hydroxy-pravastatin-tetranor; 3'-hydroxy-simvastatin-acid form; 3-alpha-iso-pravastatin; 3-hydroxy-acetaminophen; 4-beta-OH-gliclazide; 4-hydroxy-atorvastatin-acid / para-hydroxy-atorvastatin acid; 4-hydroxy-atorvastatin-lactone / para-hydroxy-atorvastatin lactone; 4-OH-midazolam-glucuronide; 4-OH-midazolam; 3-keto-5,6,-dihydroxy-pravastatin; 5,6-epoxy-3-alpha-iso-pravastatin; 5-hydroxy-fluvastatin; 5-hydroxy-fluvastatin-glucuronide; 6-alpha-OH-gliclazide; 6-beta-OH-gliclazide; 6-beta-OH-gliclazide-glucuronide; 6'-beta-carboxy-simvastatin-acid form; 6-epipravastatin; 6'-beta-hydroxy-lovastatin lactone form; 6'-beta-hydroxy-methyl-simvastatin-acid form; 6'-beta-hydroxy simvastatin acid; 6'-exomethylene-lovastatin-acid form; 6'-exomethylene-lovastatin lactone form; 6-hydroxy-fluvastatin; 6-hydroxy-fluvastatin-glucuronide; 7-alpha-OH-gliclazide; 7-beta-OH-gliclazide; 7-beta-OH-gliclazide-glucuronide; 7-hydroxy-3-alpha-iso-pravastatin; acetaminophen/paracetamol; Acetaminophen glucuronide; acetaminophen-glutathione-conjugate; allopurinol; AM19 (cyclosporine); AM1A4N (cyclosporine); AM1Ac (cyclosporine); AM1A (cyclosporine); AM1AL (cyclosporine); AM1c4N9 (cyclosporine); AM1c9 (cyclosporine); AM1c (cyclosporine); AM1c-glucuronide (cyclosporine).

Boundary reactions, extracellular, both ways: AM1 (cyclosporine); AM4N9 (cyclosporine); AM4N (cyclosporine); AM9 (cyclosporine); atorvastatin-acid; atorvastatin-lactone; R-carboxy ibuprofen; S-carboxy ibuprofen; S-carboxy ibuprofen glucuronide; carboxy-gliclazide; cerivastatin; cerivastatin-M1; cerivastatin-M23; cerivastatin-M24; cyclosporine; cyclosporine-sulphate; cysteine-conjugate-acetaminophen; deoxy-fluvastatin-dinor; N-desisopropyl-fluvastatin; dehydro-gliclazide; desacyl dehydro-pravastatin; 31-O-Desmethyl,19-Hydroxy,37, 39-Epoxy-tacrolimus; fluvastatin; des-isopropyl-dihydro-fluvastatin-tetranor; des-isopropyl-dihydro-fluvastatin-tetranor-glucuronide; glucuronide-conjugate of 3-methoxy-acetaminophen; Gliclazide; glucuronide-thiomethyl-acetaminophen conjugate; ibuprofen-R; ibuprofen-S; ibuprofen acyl glucuronide; 3'-hydroxy-iso-delta-4',5'-hydroxy acid form of lovastatin; Losartan-E3174/ losartan-M6; Losartan; Losartan-N1-glucuronide; Losartan-M1; Losartan-M2; Losartan-M4 (glucuronide derivative); Losartan-M5; Losartan-N2-glucuronide / Losartan-M7; lovastatin lactone form; Midazolam; Midazolam-glucuronide; acetaminophen-mercapturate-conjugate/N-acetyl-cysteine-acetaminophen; Methyl-hydroxy-gliclazide; N-desmethyl-rosuvastatin; acid metabolite of nifedipine; lactone form of nifedipine; Nitropyridine metabolite of nifedipine; hydroxy metabolite of nifedipine; oxypurinol; oxypurinol-1-riboside; oxypurinol-7-riboside; des-isoproylpropionic-acid-fluvastatin; pitavastatin; pitavastatin-lactone; pitavastatin-M3; pravastatin; pravastatin glucuronide; rosuvastatin; rosuvastatin-5S-lactone; sulphate-conjugate-3-methoxy-acetaminophen; simvastatin lactone form; simvastatin dihydroxy acid form; sulphate-conjugate of thiomethyl-acetaminophen; sulphate-conjugate-acetaminophen; Tacrolimus; taurine conjugate of S-ibuprofen; threo-isomer of fluvastain; trans-lactone-fluvastatin; Torasemide; Torasemide-M1; Torasemide-M3; Torasemide-M5; triol metabolite of pravastatin; thiomethyl-sulphoxide-acetaminophen-glucuronide; thiomethyl-sulphoxide-acetaminophen-sulphate; 1-alpha,25-dihydroxyvitamin D2; 2-arachidonoylglycerol; TAG-chylomicron pool; 1,2-diacylglycerol-chylomicron pool; fatty acid-chylomicron pool; 1-acylglycerol-chylomicron pool; 1,2-diacylglycerol-VLDL pool; fatty acid-VLDL pool; 1-acylglycerol-VLDL pool; fatty acid-uptake pool; (10Z)-heptadecenoic acid; (11Z,14Z)-eicosadienoic acid; (11Z,14Z,17Z)-eicosatrienoic acid; (13Z)-eicosenoic acid; (13Z)-octadecenoic acid; (13Z,16Z)-docosadienoic acid; (7Z)-octadecenoic acid; (7Z)-tetradecenoic acid; 10,13,16,19-docosatetraenoic acid; 10,13,16-docosatriynoic acid; 12,15,18,21-tetracosatetraenoic acid; 13,16,19-docosatrienoic acid; 7-palmitoleic acid; 8,11-eicosadienoic acid; 9-eicosenoic acid; 9-heptadecylenic acid; cis-cetoleic acid; henicosanoic acid; mead acid; nonadecylic acid; physeteric acid; tricosanoic acid; tridecylic acid; ximenic acid; activation-ppara; bile-PC pool; carbonate; retinyl palmitate; Li+; guanidine; metformin; quinidine; Mg2+; Cu2+; cimetidine; biomass; 20-hydroxy-arachidonate; chenodiol; LacCer pool; Chylomicron Lipoprotein; steroids; xenobiotics; arachidonate derivatives; 1,2-diacylglycerol-LD-PC pool; N-formyl-L-glutamate; alpha-muricholic acid; beta-muricholic acid; dehydrocholic acid; tauro-alpha-muricholic acid; omega-muricholic acid; taurohyocholic acid; glycohyocholic acid; glycohyodeoxycholic acid; glycodehydrocholic acid; hyocholic acid; tauro-omega-muricholic acid; tauro-beta-muricholic acid; murideoxycholic acid; taurodehydrocholic acid; tauro-hyodeoxycholic acid.